Pathway: Circadian entrainment - Bubalus bubalis (water buffalo)
KEGG pathway bbub04713
Organism: Bubalus bubalis (water buffalo) (Eukaryotes > Animals > Mammals > Artiodactyla)
Derived from the reference map by orthology, which does not show that the pathway is active here.
Class: Organismal Systems > Environmental adaptation

Interactions and regulation (reference wiring, genes placed by orthology):
  Key: -> activation, -| inhibition, => induced expression, =| repressed expression, --- binding, -+- dissociation, ..> indirect effect, -/- lost interaction, ... state change.
  ITPR1/ITPR3 is linked to NOS1 and CALML4 group (CALML4, CALM1, CALM3, CALML6, CALM2, 102393421 [CALM], 102403292 [CALM], 102405655 [CALM], 102416387 [CALM], 123466194 [CALM]) via Calcium cation
  CALML4 group -> CAMK2G group (CAMK2G, CAMK2B, CAMK2A, CAMK2D)
  CAMK2G group -> NOS1 (phosphorylation)
  CAMK2G group -> MAPK1/MAPK3 (indirect effect)
  NOS1 is linked to MAPK1/MAPK3 and RASD1 via Nitric oxide
  NOS1 --- 102414663 [NOS1AP]
  102414663 [NOS1AP] --- RASD1
  RASD1 -> GNAI1 group (GNAI1, GNAI3, GNAI2, GNAO1, GNB1, GNB2, GNB3, GNB4, GNB5, GNG2, GNG3, GNG4, GNG5, GNG7, GNG8, GNG10, GNG11, GNG14, GNG12, GNG13, GNGT1, GNGT2, 102402000 [GNG5], 102406523 [GNG5])
  GNAI1 group -> MAPK1/MAPK3 (indirect effect)
  MAPK1/MAPK3 -> RPS6KA5 (phosphorylation)
  RPS6KA5 -> CREB1 (phosphorylation)
  CREB1 => PER1/PER2/PER3; FOS
  RYR1/RYR2/RYR3 is linked to NOS1 and CALML4 group via Calcium cation
  L-Glutamate is linked to GRIA1 group (GRIA1, GRIA2, GRIA3, GRIA4) and GRIN1 group (GRIN1, GRIN2A, GRIN2B, GRIN2C, GRIN2D) (relation type not given)
  GRIN1 group is linked to NOS1 and CALML4 group via Calcium cation
  GRIN1 group -> CACNA1G/CACNA1H (indirect effect)
  CACNA1G/CACNA1H is linked to NOS1 and CALML4 group via Calcium cation
  GRIA1 group -> GRIN1 group (indirect effect)
  GRIN1 group -> CACNA1C/CACNA1D (indirect effect)
  CACNA1C/CACNA1D is linked to CALML4 group and NOS1 via Calcium cation
  NOS1 is linked to GUCY1A2 group (GUCY1A2, GUCY1A1, GUCY1B1, 102400461 [GUCY1B]) via Nitric oxide
  GUCY1A2 group is linked to PRKG1/PRKG2 via 3',5'-Cyclic GMP
  PRKG1/PRKG2 -> CREB1 (indirect effect)
  ADCYAP1 -> ADCYAP1R1
  ADCYAP1R1 -> GNAS group (GNAS, GNB1, GNB2, GNB3, GNB4, GNB5, GNG2, GNG3, GNG4, GNG5, GNG7, GNG8, GNG10, GNG11, GNG14, GNG12, GNG13, GNGT1, GNGT2, 112577614 [GNAS], 102402000 [GNG5], 102406523 [GNG5])
  GNAS group -> ADCY1 group (ADCY1, ADCY2, ADCY3, ADCY4, ADCY5, ADCY6, ADCY7, ADCY8, ADCY9, ADCY10, 102399180 [ADCY10])
  ADCY1 group is linked to PRKACA/PRKACB via 3',5'-Cyclic AMP
  PRKACA/PRKACB -> CREB1 (phosphorylation)
  PRKACA/PRKACB -> RPS6KA5 (indirect effect)
  ADCYAP1R1 -> GNAS/112577614 [GNAS]
  GNAS/112577614 [GNAS] -> ADCY1 group
  GNAS/112577614 [GNAS] -+- GNB1 group (GNB1, GNB2, GNB3, GNB4, GNB5, GNG2, GNG3, GNG4, GNG5, GNG7, GNG8, GNG10, GNG11, GNG14, GNG12, GNG13, GNGT1, GNGT2, 102402000 [GNG5], 102406523 [GNG5])
  GNB1 group -> MAPK1/MAPK3 (indirect effect)
  RASD1 -| GNB1 group; PRKACA/PRKACB (indirect effect)
  Melatonin is linked to MTNR1B and MTNR1A (relation type not given)
  MTNR1B -> GNAI3 group (GNAI1, GNAI3, GNAI2, GNB1, GNB2, GNB3, GNB4, GNB5, GNG2, GNG3, GNG4, GNG5, GNG7, GNG8, GNG10, GNG11, GNG14, GNG12, GNG13, GNGT1, GNGT2, 102402000 [GNG5], 102406523 [GNG5]); GNB2 group (GNB1, GNB2, GNB3, GNB4, GNB5, GNG2, GNG3, GNG4, GNG5, GNG7, GNG8, GNG10, GNG11, GNG14, GNG12, GNG13, GNGT1, GNGT2, 102409250 [GNAQ], 102402000 [GNG5], 102406523 [GNG5])
  GNAI3 group -| ADCY1 group
  GNB2 group -> PLCB2 group (PLCB2, PLCB1, PLCB4, PLCB3)
  PLCB2 group is linked to PRKCA/PRKCB/PRKCG via Diacylglycerol
  MTNR1A -> GNAI3 group
  GNAI3 group -> KCNJ3 group (KCNJ3, KCNJ6, KCNJ9, KCNJ5)

Genes:
  CALML4 (102391725): calmodulin-like protein 4 isoform X1 [K02183]
  102393421: calmodulin-1-like [K02183]
  CALM1 (102396094): calmodulin-1 isoform X2 [K02183]
  102403292: calmodulin-1-like [K02183]
  102405655: calmodulin [K02183]
  CALM3 (102406525): calmodulin-3 [K02183]
  CALML6 (102408582): LOW QUALITY PROTEIN: calmodulin-like protein 6 [K02183]
  CALM2 (102410813): calmodulin-2 [K02183]
  102416387: calmodulin [K02183]
  123466194: calmodulin-1-like [K02183]
  PER2 (102407269): period circadian protein homolog 2 isoform X1 [K02633]
  PRKCA (102415611): protein kinase C alpha type isoform X4 [K02677; EC 2.7.11.13]
  MTNR1A (102415439): melatonin receptor type 1A [K04285]
  MTNR1B (102409257): melatonin receptor type 1B [K04286]
  PRKACA (102392366): cAMP-dependent protein kinase catalytic subunit alpha isoform X1 [K04345; EC 2.7.11.11]
  PRKACB (102413383): cAMP-dependent protein kinase catalytic subunit beta isoform X4 [K04345; EC 2.7.11.11]
  GNG14 (102396193): LOW QUALITY PROTEIN: putative guanine nucleotide-binding protein G(I)/G(S)/G(O) subunit gamma-14 [K04347]
  GNG12 (102402691): guanine nucleotide-binding protein G(I)/G(S)/G(O) subunit gamma-12 isoform X1 [K04347]
  MAPK1 (102396206): mitogen-activated protein kinase 1 isoform X1 [K04371; EC 2.7.11.24]
  MAPK3 (102403296): mitogen-activated protein kinase 3 [K04371; EC 2.7.11.24]
  FOS (102393791): proto-oncogene C-Fos [K04379]
  RPS6KA5 (102399856): ribosomal protein S6 kinase alpha-5 isoform X1 [K04445; EC 2.7.11.1]
  CAMK2G (102389415): calcium/calmodulin-dependent protein kinase type II subunit gamma isoform X19 [K04515; EC 2.7.11.17]
  CAMK2B (102396037): calcium/calmodulin-dependent protein kinase type II subunit beta isoform X1 [K04515; EC 2.7.11.17]
  CAMK2A (102397549): calcium/calmodulin-dependent protein kinase type II subunit alpha isoform X1 [K04515; EC 2.7.11.17]
  CAMK2D (102416446): calcium/calmodulin-dependent protein kinase type II subunit delta isoform X7 [K04515; EC 2.7.11.17]
  GNAO1 (102394976): guanine nucleotide-binding protein G(o) subunit alpha isoform X2 [K04534]
  GNB1 (102406849): guanine nucleotide-binding protein G(I)/G(S)/G(T) subunit beta-1 [K04536]
  GNB2 (102399170): guanine nucleotide-binding protein G(I)/G(S)/G(T) subunit beta-2 [K04537]
  GNB4 (102399967): guanine nucleotide-binding protein subunit beta-4 [K04538]
  GNB5 (102400794): guanine nucleotide-binding protein subunit beta-5 [K04539]
  GNG3 (102393962): guanine nucleotide-binding protein G(I)/G(S)/G(O) subunit gamma-3 [K04540]
  GNG4 (102405602): guanine nucleotide-binding protein G(I)/G(S)/G(O) subunit gamma-4 isoform X2 [K04541]
  102402000: guanine nucleotide-binding protein G(I)/G(S)/G(O) subunit gamma-5-like [K04542]
  102406523: guanine nucleotide-binding protein G(I)/G(S)/G(O) subunit gamma-5-like [K04542]
  GNG5 (102411670): guanine nucleotide-binding protein G(I)/G(S)/G(O) subunit gamma-5 [K04542]
  GNG7 (102410454): guanine nucleotide-binding protein G(I)/G(S)/G(O) subunit gamma-7 [K04543]
  GNG8 (112580329): guanine nucleotide-binding protein G(I)/G(S)/G(O) subunit gamma-8 [K04544]
  GNG10 (102403796): guanine nucleotide-binding protein G(I)/G(S)/G(O) subunit gamma-10 [K04545]
  GNG11 (102401812): guanine nucleotide-binding protein G(I)/G(S)/G(O) subunit gamma-11 [K04546]
  GNG13 (102408374): guanine nucleotide-binding protein G(I)/G(S)/G(O) subunit gamma-13 isoform X1 [K04547]
  GNGT1 (102402143): guanine nucleotide-binding protein G(T) subunit gamma-T1 isoform X1 [K04548]
  GNGT2 (102409522): guanine nucleotide-binding protein G(I)/G(S)/G(O) subunit gamma-T2 [K04549]
  ADCYAP1R1 (102396095): pituitary adenylate cyclase-activating polypeptide type I receptor isoform X3 [K04587]
  GNAI1 (102401306): guanine nucleotide-binding protein G(I) subunit alpha-1 [K04630]
  GNAI3 (102409247): guanine nucleotide-binding protein G(I) subunit alpha-3 [K04630]
  GNAI2 (102413668): guanine nucleotide-binding protein G(I) subunit alpha-2 [K04630]
  GNAS (102408597): guanine nucleotide-binding protein G(s) subunit alpha isoforms XLas isoform X1 [K04632]
  112577614: neuroendocrine secretory protein 55 [K04632]
  102409250: guanine nucleotide-binding protein G(q) subunit alpha [K04634]
  CACNA1C (102407190): voltage-dependent L-type calcium channel subunit alpha-1C isoform X9 [K04850]
  CACNA1D (102405249): voltage-dependent L-type calcium channel subunit alpha-1D isoform X1 [K04851]
  CACNA1G (102396837): voltage-dependent T-type calcium channel subunit alpha-1G isoform X2 [K04854]
  CACNA1H (102415705): voltage-dependent T-type calcium channel subunit alpha-1H isoform X4 [K04855]
  ITPR1 (102412452): inositol 1,4,5-trisphosphate receptor type 1 isoform X8 [K04958]
  ITPR3 (102409793): inositol 1,4,5-trisphosphate receptor type 3 isoform X1 [K04960]
  RYR1 (102398635): ryanodine receptor 1 isoform X1 [K04961]
  RYR2 (102409584): ryanodine receptor 2 [K04962]
  RYR3 (102400486): ryanodine receptor 3 [K04963]
  KCNJ3 (102410731): G protein-activated inward rectifier potassium channel 1 isoform X1 [K04997]
  KCNJ5 (102392060): G protein-activated inward rectifier potassium channel 4 [K04999]
  KCNJ6 (102400825): G protein-activated inward rectifier potassium channel 2 [K05000]
  KCNJ9 (102402372): G protein-activated inward rectifier potassium channel 3 [K05002]
  GRIA1 (102406405): glutamate receptor 1 isoform X3 [K05197]
  GRIA2 (102391738): glutamate receptor 2 isoform X4 [K05198]
  GRIA3 (102399596): glutamate receptor 3 isoform X2 [K05199]
  GRIA4 (102409370): glutamate receptor 4 isoform X1 [K05200]
  GRIN1 (102403040): glutamate receptor ionotropic, NMDA 1 isoform X4 [K05208]
  GRIN2A (102409649): glutamate receptor ionotropic, NMDA 2A [K05209]
  GRIN2B (102412577): glutamate receptor ionotropic, NMDA 2B [K05210]
  GRIN2C (102395890): glutamate receptor ionotropic, NMDA 2C [K05211]
  GRIN2D (102389891): glutamate receptor ionotropic, NMDA 2D [K05212]
  ADCYAP1 (102402902): pituitary adenylate cyclase-activating polypeptide isoform X2 [K05262]
  PLCB2 (102389945): 1-phosphatidylinositol 4,5-bisphosphate phosphodiesterase beta-2 isoform X1 [K05858; EC 3.1.4.11]
  PLCB1 (102405830): 1-phosphatidylinositol 4,5-bisphosphate phosphodiesterase beta-1 isoform X2 [K05858; EC 3.1.4.11]
  PLCB4 (102412320): 1-phosphatidylinositol 4,5-bisphosphate phosphodiesterase beta-4 isoform X3 [K05858; EC 3.1.4.11]
  PLCB3 (102413748): 1-phosphatidylinositol 4,5-bisphosphate phosphodiesterase beta-3 isoform X1 [K05858; EC 3.1.4.11]
  CREB1 (102401906): cyclic AMP-responsive element-binding protein 1 isoform X1 [K05870]
  PRKG1 (102407722): cGMP-dependent protein kinase 1 isoform X2 [K07376; EC 2.7.11.12]
  GNB3 (102414827): guanine nucleotide-binding protein G(I)/G(S)/G(T) subunit beta-3 [K07825]
  GNG2 (102412203): guanine nucleotide-binding protein G(I)/G(S)/G(O) subunit gamma-2 isoform X2 [K07826]
  RASD1 (102390794): RAS, dexamethasone-induced Ras-related protein 1 [K07843]
  ADCY1 (102415323): adenylate cyclase type 1 [K08041; EC 4.6.1.1]
  ADCY2 (102412622): adenylate cyclase type 2 [K08042; EC 4.6.1.1]
  ADCY3 (102407976): adenylate cyclase type 3 isoform X1 [K08043; EC 4.6.1.1]
  ADCY4 (102408103): adenylate cyclase type 4 isoform X2 [K08044; EC 4.6.1.1]
  ADCY5 (102405387): adenylate cyclase type 5 [K08045; EC 4.6.1.1]
  ADCY6 (102407637): adenylate cyclase type 6 isoform X1 [K08046; EC 4.6.1.1]
  ADCY7 (102410456): adenylate cyclase type 7 isoform X1 [K08047; EC 4.6.1.1]
  ADCY8 (102395302): adenylate cyclase type 8 isoform X3 [K08048; EC 4.6.1.1]
  ADCY9 (102404282): adenylate cyclase type 9 [K08049; EC 4.6.1.1]
  102399180: adenylate cyclase 10 [K11265; EC 4.6.1.1]
  ADCY10 (102408159): adenylate cyclase 10 [K11265; EC 4.6.1.1]
  GUCY1A2 (102390736): guanylate cyclase soluble subunit alpha-2 [K12318; EC 4.6.1.2]
  GUCY1A1 (102394541): guanylate cyclase soluble subunit alpha-1 [K12318; EC 4.6.1.2]
  GUCY1B1 (102394244): guanylate cyclase soluble subunit beta-1 isoform X1 [K12319; EC 4.6.1.2]
  102400461: LOW QUALITY PROTEIN: guanylate cyclase soluble subunit beta-2-like [K12319; EC 4.6.1.2]
  NOS1 (102400136): nitric oxide synthase, brain [K13240; EC 1.14.13.39]
  102414663: carboxyl-terminal PDZ ligand of neuronal nitric oxide synthase protein [K16513]
  PRKG2 (102405676): cGMP-dependent protein kinase 2 isoform X1 [K19477; EC 2.7.11.12]
  PRKCB (102407189): protein kinase C beta type isoform X2 [K19662; EC 2.7.11.13]
  PRKCG (102397646): protein kinase C gamma type [K19663; EC 2.7.11.13]
  PER1 (102408674): period circadian protein 1 [K21944]
  PER3 (102406354): period circadian protein 3 [K21945]
